Organism: Homo sapiens
Modification: phosphorylation
Evidence: text mining, prediction, high-throughput screens or automatic expansion of pathway diagrams; not curated as such by hand; the effect may be indirect

Proteins and sites reported downstream:
ABCB9: Ser530 [KEA; PMID 17570479]
ADCY6: Ser54 [KEA; PMID 17570479]
AFDN: Ser1156 [KEA; PMID 17570479]; Ser1165 [KEA; PMID 17570479]
AKT1S1: Ser212 [KEA; PMID 17570479]
ANLN: Ser99 [KEA; PMID 17570479]
AQP2: Ser261 [Sparser; PMID 30941057]
ARHGEF12: Ser341 [KEA; PMID 17570479]
ASPH: Ser29 [KEA; PMID 17570479]
ATF2: Thr69 [REACH, RLIMS-P; PMID 25545367]; Thr71 [REACH; PMID 25545367]
ATF7: Thr53 [REACH; PMID 25545367]
ATN1: Ser34 [KEA; PMID 17570479]
BAD: Ser75 [REACH, Sparser; PMID 12049737]; Ser99 [REACH, Sparser; PMID 12049737]
BAG3: Ser279 [KEA; PMID 17570479]; Ser377 [KEA; PMID 17570479]
BCL2: Ser70 [REACH, RLIMS-P, Sparser; PMID 24097825, 24677263, 27231850]; Thr74 [REACH, Sparser; PMID 24097825]
BCL2L11: Ser55 [KEA; PMID 17570479]; Thr56 [KEA; PMID 17570479]; Ser118 [KEA; PMID 17570479]
BCL7C: Ser126 [KEA; PMID 17570479]
BCLAF1: Ser222 [KEA; PMID 17570479]; Ser760 [KEA; PMID 17570479]
BCR: Ser463 [KEA; PMID 17570479]
BIN1: Ser298 [KEA; PMID 17570479]; Ser303 [KEA; PMID 17570479]
BLM: Ser1296 [KEA; PMID 17570479]
BTG1: Ser159 [Sparser; PMID 10564823]
BUB1: Ser459 [REACH, Sparser; PMID 28072388, 29868582, 30674583]; Thr461 [Sparser; PMID 28072388]
CACNA1G: Ser467 [KEA; PMID 17570479]
CACNB2: Thr219 [KEA; PMID 17570479]
CACNB4: Thr377 [KEA; PMID 17570479]; Ser474 [KEA; PMID 17570479]
CACNG2: Ser253 [KEA; PMID 17570479]
CASP2: Ser157 [REACH, Sparser; PMID 22980457]; Ser164 [REACH, Sparser; PMID 22980457]; Ser340 [REACH, Sparser; PMID 22980457, 33011746]
CBFA2T2: Ser33 [KEA; PMID 17570479]
CCNB1: Thr34 [Sparser; PMID 19470789]
CCNF: Ser704 [REACH; PMID 30257202]
CCNT2: Ser480 [KEA; PMID 17570479]
CDC20: Thr70 [KEA, REACH, Sparser; PMID 17570479, 26912231]
CDC25A: Ser320 [REACH, RLIMS-P; PMID 17172867, 21379580]; Ser321 [REACH; PMID 34363019]
CDC25C: Ser287 [Sparser; PMID 19350548]
CDC27: Ser291 [KEA; PMID 17570479]
CDC5L: Thr396 [KEA; PMID 17570479]
CDCA2: Ser591 [Sparser; PMID 31967936]
CDCA8: Thr106 [RLIMS-P; PMID 17241471]
[this protein]: Thr14 [REACH, RLIMS-P, Sparser; PMID 19471205, 22200613, 22580740, 31837068]; Tyr15 [REACH, Sparser; PMID 19471205, 27252650, 30279526]; Thr161 [REACH; PMID 22200613, 23397083]; Ser277 [REACH; PMID 30154935]
CDK13: Ser367 [KEA; PMID 17570479]
CDK16: Ser95 [KEA; PMID 17570479]
CEBPA: Ser21 [RLIMS-P, Sparser; PMID 22797303, 23647051]
CEBPB: Thr226 [KEA; PMID 17570479]; Ser230 [KEA; PMID 17570479]
CENPT: Thr195 [RLIMS-P; PMID 28012276]; Ser201 [RLIMS-P; PMID 28012276]
CENPU: Thr98 [Sparser; PMID 34759346]
CEP43: Ser160 [KEA; PMID 17570479]
CHAF1B: Ser429 [KEA; PMID 17570479]; Ser538 [KEA; PMID 17570479]
CHEK2: Thr387 [KEA; PMID 17570479]
CIC: Ser1409 [KEA; PMID 17570479]
CNOT4: Ser301 [KEA; PMID 17570479]
COASY: Ser178 [KEA; PMID 17570479]
CRKL: Ser107 [KEA; PMID 17570479]
CRYAA: Ser45 [KEA; PMID 17570479]
CTDSPL2: Thr86 [REACH; PMID 34813892]; Ser104 [REACH; PMID 34813892]; Ser134 [REACH; PMID 34813892]
CTPS1: Ser575 [KEA; PMID 17570479]
CTR9: Ser1072 [KEA; PMID 17570479]
CTTN: Thr401 [KEA; PMID 17570479]
CXADR: Ser332 [KEA; PMID 17570479]
DBN1: Ser141 [KEA; PMID 17570479]
DCX: Ser306 [KEA; PMID 17570479]
DDIT3: Ser82 [KEA; PMID 17570479]
DDX23: Ser14 [KEA; PMID 17570479]
DDX42: Ser96 [KEA; PMID 17570479]; Ser754 [KEA; PMID 17570479]
DES: Ser6 [REACH, Sparser; PMID 27565725]
DHX29: Ser200 [KEA; PMID 17570479]
DHX9: Ser87 [KEA; PMID 17570479]
DIDO1: Ser523 [KEA; PMID 17570479]; Ser1040 [KEA; PMID 17570479]
DNM1: Ser778 [KEA; PMID 17570479]; Thr780 [KEA; PMID 17570479]
DNM1L: Ser572 [REACH, Sparser; PMID 17301055, 20824657, 25479550, 27726420, 33028809]
DPYSL2: Thr514 [KEA; PMID 17570479]
DUSP1: Ser359 [KEA; PMID 17570479]; Ser364 [KEA; PMID 17570479]
DYNC1LI1: Ser207 [KEA; PMID 17570479]; Ser405 [KEA; PMID 17570479]
EEF2: Ser360 [REACH; PMID 24958351]
EIF2D: Ser184 [KEA; PMID 17570479]
EIF4EBP1: Thr36 [KEA; PMID 17570479]; Thr37 [REACH; PMID 27402756, 30931929]; Thr45 [KEA; PMID 17570479]; Thr46 [REACH; PMID 30931929]; Ser65 [REACH, Sparser; PMID 29411912, 30931929]
ELF1: Ser168 [KEA; PMID 17570479]
EMSY: Ser1213 [KEA; PMID 17570479]
EP400: Ser736 [KEA; PMID 17570479]
EPB41L1: Thr475 [KEA; PMID 17570479]; Thr550 [KEA; PMID 17570479]
EPB41L2: Ser499 [KEA; PMID 17570479]
EPS15: Ser563 [KEA; PMID 17570479]
ERBIN: Ser857 [KEA; PMID 17570479]
ESR1: Ser118 [KEA; PMID 17570479]
EVPL: Ser2025 [KEA; PMID 17570479]
EXO1: Ser598 [KEA; PMID 17570479]
EZH2: Ser21 [REACH, Sparser; PMID 25431950, 33593912]
FADD: Ser194 [KEA; PMID 17570479]
FIP1L1: Ser259 [KEA; PMID 17570479]
FLII: Ser856 [KEA; PMID 17570479]
FOSL2: Ser230 [KEA; PMID 17570479]
FUBP1: Ser629 [KEA; PMID 17570479]
GBF1: Ser1784 [KEA; PMID 17570479]
GFAP: Thr7 [REACH; PMID 1379174]; Ser13 [REACH; PMID 1379174]
GORASP1: Ser189 [REACH; PMID 23453991]
GPHN: Ser270 [RLIMS-P; PMID 22778260]
GRIN2A: Ser917 [KEA; PMID 17570479]
GRM5: Ser135 [KEA; PMID 17570479]
GYS1: Ser645 [KEA; PMID 17570479]; Ser652 [KEA; PMID 17570479]
HELB: Ser967 [KEA; PMID 17570479]
HMGA1: Thr77 [Sparser; PMID 20123066, 33409278]
HNRNPD: Ser83 [KEA; PMID 17570479]
HNRNPK: Ser284 [KEA; PMID 17570479]
HNRNPUL1: Ser718 [KEA; PMID 17570479]
HSPB8: Thr87 [KEA; PMID 17570479]
ID2: Ser5 [KEA; PMID 17570479]
IFNAR2: Ser400 [KEA; PMID 17570479]
IKBKB: Ser672 [KEA; PMID 17570479]
INCENP: Ser446 [Sparser; PMID 32245944]
IRS1: Ser345 [KEA; PMID 17570479]; Ser531 [KEA; PMID 17570479]
IRS2: Ser388 [KEA; PMID 17570479]; Ser1100 [KEA; PMID 17570479]
ISL2: Ser157 [KEA; PMID 17570479]
JUND: Ser259 [KEA; PMID 17570479]
KAT7: Ser57 [REACH; PMID 33014433]
KDM4B: Ser622 [KEA; PMID 17570479]
KDM5A: Ser1331 [KEA; PMID 17570479]
KDM6A: Ser761 [KEA; PMID 17570479]; Ser818 [KEA; PMID 17570479]
KIF11: Thr972 [REACH; PMID 32752229]; Ser1033 [Sparser; PMID 33397492]
KIF18A: Ser674 [Sparser; PMID 25281536]; Ser684 [Sparser; PMID 25281536]
KIF1B: Ser1454 [KEA; PMID 17570479]
KIF4A: Ser1186 [REACH, Sparser; PMID 30576375]
KMT2A: Ser2151 [KEA; PMID 17570479]; Ser3511 [KEA; PMID 17570479]
KMT2B: Thr159 [KEA; PMID 17570479]
KRT18: Ser53 [Sparser; PMID 10623656]
LAT: Ser84 [KEA; PMID 17570479]
LATS2: Ser157 [REACH, Sparser]; Ser342 [REACH, Sparser]; Thr349 [REACH, Sparser]; Ser380 [REACH]; Ser598 [REACH, Sparser]; Ser1027 [REACH, Sparser]
LBR: Ser80 [KEA; PMID 17570479]
LCP2: Ser207 [KEA; PMID 17570479]
LEF1: Thr155 [KEA; PMID 17570479]; Ser166 [KEA; PMID 17570479]
LMNB1: Thr20 [KEA; PMID 17570479]
MAP1B: Ser1260 [KEA; PMID 17570479]; Ser1793 [KEA; PMID 17570479]
MAP2: Ser1783 [KEA; PMID 17570479]
MAP2K1: Ser218 [Reactome]; Ser222 [Reactome]
MAP4K4: Ser631 [KEA; PMID 17570479]
MAPK10: Thr221 [KEA; PMID 17570479]
MAPK7: Ser754 [RLIMS-P; PMID 27713878]
MAPK8: Thr183 [KEA; PMID 17570479]
MAPK8IP1: Ser15 [KEA; PMID 17570479]; Ser341 [KEA; PMID 17570479]
MAPK8IP3: Ser583 [KEA; PMID 17570479]
MAPKAPK2: Thr334 [KEA; PMID 17570479]
MAPT: Ser396 [REACH; PMID 11086171]; Ser515 [REACH; PMID 11086171]; Ser516 [REACH; PMID 11086171]; Ser518 [KEA; PMID 17570479]; Ser519 [REACH; PMID 11086171]; Ser526 [KEA; PMID 17570479]; Thr548 [Sparser; PMID 22464332]; Ser687 [KEA; PMID 17570479]; Ser721 [REACH; PMID 11086171]
MARCKS: Ser26 [KEA; PMID 17570479]
MASTL: Ser90 [RLIMS-P; PMID 26653855]
MCL1: Ser121 [REACH, Sparser; PMID 24814761]; Ser159 [REACH, Sparser; PMID 24814761]; Thr163 [RLIMS-P; PMID 27738316]
MCM3: Ser611 [REACH, Sparser; PMID 18524952]; Thr722 [REACH, RLIMS-P, Sparser; PMID 18524952]
MED1: Thr805 [KEA; PMID 17570479]
MEF2A: Thr312 [KEA; PMID 17570479]; Thr319 [KEA; PMID 17570479]; Ser408 [KEA; PMID 17570479]
MIS18BP1: Thr40 [REACH, RLIMS-P, Sparser; PMID 28059702]; Ser110 [REACH, Sparser; PMID 28059702]
MKI67: Ser579 [KEA; PMID 17570479]
MSX1: Ser136 [Sparser; PMID 35055037]
MUC1: Ser1227 [KEA; PMID 17570479]
MYB: Thr355 [KEA; PMID 17570479]
MYBBP1A: Ser1163 [KEA; PMID 17570479]
MYBL2: Thr487 [KEA; PMID 17570479]
MYC: Thr58 [KEA; PMID 17570479]; Ser62 [Sparser; PMID 16139224]
MYCN: Ser62 [REACH, Sparser; PMID 33628735]
NASP: Thr390 [KEA; PMID 17570479]
NBN: Ser432 [REACH; PMID 23181949]
NCK2: Ser90 [KEA; PMID 17570479]
NCOA1: Ser395 [KEA; PMID 17570479]; Ser517 [KEA; PMID 17570479]; Ser1185 [KEA; PMID 17570479]
NDEL1: Ser231 [REACH; PMID 18809722]; Ser251 [REACH; PMID 24785679]
NEFH: Ser61 [KEA; PMID 17570479]
NEK9: Ser869 [REACH, Sparser; PMID 26615533, 29250521, 33280275]
NEUROD1: Ser274 [KEA; PMID 17570479]
NF1: Ser864 [KEA; PMID 17570479]; Ser2515 [KEA; PMID 17570479]
NFATC2: Ser270 [KEA; PMID 17570479]; Ser276 [KEA; PMID 17570479]
NFATC3: Ser207 [KEA; PMID 17570479]
NFIB: Ser295 [KEA; PMID 17570479]
NFRKB: Ser226 [KEA; PMID 17570479]; Ser228 [KEA; PMID 17570479]; Ser376 [KEA; PMID 17570479]; Ser1291 [KEA; PMID 17570479]
NIFK: Ser283 [REACH; PMID 32978522]
NONO: Thr15 [Sparser; PMID 35013116]
NOTCH2: Thr1808 [KEA; PMID 17570479]
NPM1: Ser4 [REACH, RLIMS-P; PMID 27619510]
NR5A1: Ser203 [KEA; PMID 17570479]
NUP153: Ser534 [REACH, Sparser; PMID 29249144]
NUP214: Ser430 [KEA; PMID 17570479]; Thr437 [KEA; PMID 17570479]
NUP98: Ser608 [Sparser; PMID 25247763]
ODF2: Ser754 [KEA; PMID 17570479]
OSBPL11: Ser181 [KEA; PMID 17570479]
PAK1IP1: Ser320 [KEA; PMID 17570479]
PAK5: Ser104 [KEA; PMID 17570479]
PAK6: Ser165 [KEA; PMID 17570479]; Thr564 [KEA; PMID 17570479]
PARD3: Ser383 [KEA; PMID 17570479]
PBK: Thr24 [Sparser; PMID 28780319]; Ser32 [Sparser; PMID 28780319]; Ser59 [Sparser; PMID 28780319]
PCDH1: Ser962 [KEA; PMID 17570479]
PCYT1A: Ser319 [KEA; PMID 17570479]; Ser323 [KEA; PMID 17570479]; Ser331 [KEA; PMID 17570479]; Ser347 [KEA; PMID 17570479]
PHACTR1: Thr104 [KEA; PMID 17570479]
PHC3: Ser263 [KEA; PMID 17570479]; Thr609 [KEA; PMID 17570479]
PHF12: Thr880 [KEA; PMID 17570479]
PLEC: Ser4613 [KEA; PMID 17570479]
PNISR: Ser211 [KEA; PMID 17570479]; Ser311 [KEA; PMID 17570479]; Ser313 [KEA; PMID 17570479]
POGZ: Ser1338 [KEA; PMID 17570479]
POLR2A: Ser1896 [KEA; PMID 17570479]
POU2F1: Ser448 [KEA; PMID 17570479]
PPARGC1A: Thr299 [KEA; PMID 17570479]
PPFIA1: Ser741 [KEA; PMID 17570479]
PPP1R1A: Thr35 [KEA; PMID 17570479]; Ser67 [KEA; PMID 17570479]
PPP4R2: Ser159 [KEA; PMID 17570479]
PRDM2: Ser643 [KEA; PMID 17570479]
PRKAB1: Ser181 [KEA; PMID 17570479]
PTBP2: Ser27 [KEA; PMID 17570479]; Ser308 [KEA; PMID 17570479]
RANBP2: Ser788 [KEA; PMID 17570479]
RARA: Ser77 [KEA; PMID 17570479]
RBBP6: Ser516 [KEA; PMID 17570479]; Ser772 [KEA; PMID 17570479]
RBM6: Thr923 [KEA; PMID 17570479]
RERE: Ser613 [KEA; PMID 17570479]
RNF8: Thr198 [Sparser; PMID 25789670]
RPRD1B: Ser166 [KEA; PMID 17570479]
RPS6KA3: Ser369 [KEA; PMID 17570479]
RPS6KA4: Thr568 [KEA; PMID 17570479]
RPS6KB1: Thr412 [Sparser; PMID 32605021]; Ser441 [KEA; PMID 17570479]; Thr470 [KEA; PMID 17570479]
RXRA: Ser21 [NCI-PID; PMID 10383391, 12032153]; Thr82 [KEA; PMID 17570479]
SF3B1: Thr354 [KEA; PMID 17570479]
SFSWAP: Ser834 [KEA; PMID 17570479]; Ser870 [KEA; PMID 17570479]
SGTA: Thr303 [KEA; PMID 17570479]
SIRT1: Ser47 [KEA; PMID 17570479]
SKIC2: Ser245 [KEA; PMID 17570479]
SLBP: Thr61 [Sparser; PMID 27773672]
SLC9A1: Ser726 [KEA; PMID 17570479]
SMARCAD1: Ser34 [KEA; PMID 17570479]
SMARCC1: Ser328 [KEA; PMID 17570479]; Thr335 [KEA; PMID 17570479]
SMARCC2: Ser283 [KEA; PMID 17570479]; Ser302 [KEA; PMID 17570479]; Ser304 [KEA; PMID 17570479]
SMTN: Ser245 [KEA; PMID 17570479]
SNAP91: Ser313 [KEA; PMID 17570479]
SNRNP70: Ser226 [KEA; PMID 17570479]
SNTA1: Ser193 [KEA; PMID 17570479]
SNW1: Ser232 [KEA; PMID 17570479]
SON: Ser1769 [KEA; PMID 17570479]; Ser2013 [KEA; PMID 17570479]
SORBS1: Ser345 [KEA; PMID 17570479]
SOS1: Ser1082 [KEA; PMID 17570479]
SPAST: Ser101 [KEA; PMID 17570479]
SPEN: Ser736 [KEA; PMID 17570479]; Ser740 [KEA; PMID 17570479]; Ser2101 [KEA; PMID 17570479]; Ser2120 [KEA; PMID 17570479]
SPIB: Thr56 [KEA; PMID 17570479]
SPTBN1: Ser2164 [KEA; PMID 17570479]; Ser2165 [KEA; PMID 17570479]
SRC: Tyr530 [REACH; PMID 21442024]
SRRM1: Ser389 [KEA; PMID 17570479]; Ser393 [KEA; PMID 17570479]; Ser402 [KEA; PMID 17570479]; Thr406 [KEA; PMID 17570479]; Ser532 [KEA; PMID 17570479]; Ser541 [KEA; PMID 17570479]; Ser549 [KEA; PMID 17570479]; Ser551 [KEA; PMID 17570479]; Ser560 [KEA; PMID 17570479]; Ser562 [KEA; PMID 17570479]; Thr572 [KEA; PMID 17570479]; Thr574 [KEA; PMID 17570479]; Thr581 [KEA; PMID 17570479]; Ser583 [KEA; PMID 17570479]; Ser605 [KEA; PMID 17570479]; Ser607 [KEA; PMID 17570479]; Ser616 [KEA; PMID 17570479]; Ser626 [KEA; PMID 17570479]; Ser628 [KEA; PMID 17570479]; Ser665 [KEA; PMID 17570479]; Ser675 [KEA; PMID 17570479]; Ser740 [KEA; PMID 17570479]; Ser756 [KEA; PMID 17570479]; Ser769 [KEA; PMID 17570479]; Ser781 [KEA; PMID 17570479]; Ser791 [KEA; PMID 17570479]; Ser795 [KEA; PMID 17570479]; Ser797 [KEA; PMID 17570479]
SRRT: Thr544 [KEA; PMID 17570479]
SRSF5: Ser233 [KEA; PMID 17570479]
SRSF9: Ser211 [KEA; PMID 17570479]
SSBP4: Thr333 [KEA; PMID 17570479]
STAT1: Tyr701 [REACH; PMID 32209571]
STIM1: Ser486 [Sparser; PMID 22298426]
STMN2: Ser65 [KEA; PMID 17570479]
STUB1: Ser19 [KEA; PMID 17570479]; Ser23 [KEA; PMID 17570479]
SUV39H1: Ser391 [REACH; PMID 24728993]
SYN1: Ser39 [KEA; PMID 17570479]; Ser62 [KEA; PMID 17570479]; Ser510 [KEA; PMID 17570479]
TAF2: Ser1194 [KEA; PMID 17570479]
TAF3: Ser229 [KEA; PMID 17570479]; Ser297 [KEA; PMID 17570479]
TCF20: Thr1671 [KEA; PMID 17570479]
TCOF1: Ser890 [KEA; PMID 17570479]; Ser1034 [KEA; PMID 17570479]; Ser1151 [KEA; PMID 17570479]; Ser1301 [KEA; PMID 17570479]
TH: Ser31 [KEA; PMID 17570479]
TLE3: Ser267 [KEA; PMID 17570479]
TMED9: Thr58 [Sparser; PMID 9430640]
TMEM245: Ser332 [KEA; PMID 17570479]
TNFRSF1B: Thr436 [KEA; PMID 17570479]
TP53: Ser392 [REACH, Sparser; PMID 12767922]
TP53BP1: Ser380 [REACH, RLIMS-P, Sparser; PMID 21524151, 25607646]; Ser552 [KEA; PMID 17570479]; Thr1056 [KEA; PMID 17570479]; Ser1618 [Sparser; PMID 25789670]; Ser1635 [KEA; PMID 17570479]
TRA2B: Ser266 [KEA; PMID 17570479]
TRERF1: Ser491 [KEA; PMID 17570479]
TREX1: Ser78 [REACH, Sparser; PMID 28297665]; Ser261 [REACH, Sparser; PMID 28297665]
TSSC4: Ser321 [KEA; PMID 17570479]
TTK: Ser821 [REACH, RLIMS-P; PMID 27631493]
UBR1: Thr21 [KEA; PMID 17570479]
USP17L2: Ser41 [REACH, Sparser; PMID 28067227]
USP22: Thr147 [Sparser; PMID 27057639]; Ser237 [RLIMS-P, Sparser; PMID 27030811, 27057639]
VCPIP1: Ser131 [REACH, RLIMS-P, Reactome; PMID 25904330]
VIM: Ser42 [RLIMS-P; PMID 16260496]; Ser51 [Sparser; PMID 21422740]; Ser83 [REACH; PMID 27603133]
WEE1: Ser121 [REACH; PMID 19489726]
WRN: Ser1133 [REACH, Sparser; PMID 27634057, 28197541, 28735817, 29043077, 30400178, 33718381]
WRNIP1: Ser65 [KEA; PMID 17570479]
ZBTB21: Ser983 [KEA; PMID 17570479]
ZEB1: Ser679 [KEA; PMID 17570479]
ZFPM1: Ser666 [KEA; PMID 17570479]
ZHX1: Thr36 [KEA; PMID 17570479]
ZNF335: Ser976 [KEA; PMID 17570479]
ZNF516: Ser116 [KEA; PMID 17570479]
ZYX: Thr179 [PhosphoNetworks]; Ser202 [PhosphoNetworks]; Ser259 [KEA, PhosphoNetworks; PMID 17570479]; Ser267 [KEA, PhosphoNetworks; PMID 17570479]; Thr270 [PhosphoNetworks]; Thr274 [PhosphoNetworks]; Ser308 [PhosphoNetworks]; Ser344 [KEA, PhosphoNetworks; PMID 17570479]

Upstream protein: CDK1
Protein name: Cyclin-dependent kinase 1